One subsystem of Gut microbiome atlas model msp_0566, a genome-scale metabolic model of unclassified Clostridiales 5 (metagenomic species pangenome msp_0566): 13 reactions.
The model file names no subsystems; reactions are grouped by the subsystem or pathway that their identifiers have in BiGG, VMH, KEGG or MetaCyc, so a group may be only a fragment of its pathway.

- ATP + L-Aspartate + H+ <=> ADP + 4-Phospho-L-aspartate in the cytosol. ATP:L-aspartate 4-phosphotransferase (EC 2.7.2.4), no gene assigned.
- NADP + Phosphate + L-Aspartate4-semialdehyde <=> NADPH + 4-Phospho-L-aspartate in the cytosol. L-Aspartate-4-semialdehyde:NADP+ oxidoreductase (phosphorylating) (EC 1.2.1.11), no gene assigned.
- H2O + O-Phospho-L-homoserine => Phosphate + H+ + L-Threonine in the cytosol. O-Phospho-L-homoserine phospho-lyase (adding water) (EC 4.2.3.1, 4.2.99.2), no gene assigned.
- L-Threonine => NH3 + 2-Oxobutyrate in the cytosol. L-threonine ammonia-lyase (EC 4.3.1.19), no gene assigned.
- 2-Oxoglutarate + phosphoserine <=> L-Glutamate + 3-Phosphonooxypyruvate in the cytosol. 3-Phosphoserine:2-oxoglutarate aminotransferase (EC 2.6.1.52), no gene assigned.
- 2-Oxoglutarate + Glycine <=> L-Glutamate + Glyoxalate in the cytosol. Glycine:2-oxoglutarate aminotransferase (EC 2.6.1.4), no gene assigned.
- NADH + H+ + 3-Phosphonooxypyruvate => NAD + 3-Phosphoglycerate in the cytosol. 3-Phospho-D-glycerate:NAD+ 2-oxidoreductase (EC 1.1.1.95), no gene assigned.
- L-Allothreonine => Glycine + Acetaldehyde in the cytosol. L-Allothreonine acetaldehyde-lyase (EC 4.1.2.5), no gene assigned.
- Glycine + Acetaldehyde => L-Threonine in the cytosol. L-Threonine acetaldehyde-lyase (EC 4.1.2.5), no gene assigned.
- H2O + Glycine + 5-10-Methylenetetrahydrofolate <=> L-Serine + Tetrahydrofolate in the cytosol. 5,10-Methylenetetrahydrofolate:glycine hydroxymethyltransferase (EC 2.1.2.1), no gene assigned.
- L-Serine => NH3 + Pyruvate in the cytosol. L-serine ammonia-lyase (EC 4.2.1.13, 4.3.1.15, 4.3.1.17, 4.3.1.19), no gene assigned.
- L-Serine + Indoleglycerol phosphate => H2O + L-Tryptophan + Glyceraldehyde3-phosphate in the cytosol. L-Serine hydro-lyase (adding indoleglycerol-phosphate) (EC 4.2.1.20), no gene assigned.
- L-Serine + CDP-diacylglycerol => CMP + H+ + ps_BS in the cytosol. CDPdiacylglycerol:L-serine 3-O-phosphatidyltransferase (EC 2.7.8.8), no gene assigned.

Subsystem: Glycine, serine and threonine metabolism